AMP biosynthesis via salvage pathway in Ramlibacter henchirensis

Class: Purine metabolism. Proteins placed by automatic annotation (unreviewed entries).

Sub-pathway: AMP from ADP
Step 1 of 1: adenylate kinase (EC 2.7.4.3). Genes: adk (EZ313_20390, A0A4Z0BQT7)
  AMP + ATP = 2 ADP [RHEA:12973]
